GDP-alpha-D-mannose biosynthesis in Stutzerimonas stutzeri ATCC 17588 = LMG 11199

Class: Nucleotide-sugar biosynthesis. Proteins placed by automatic annotation (unreviewed entries).

Sub-pathway: GDP-alpha-D-mannose from alpha-D-mannose 1-phosphate (GTP route)
Step 1 of 1: mannose-1-phosphate guanylyltransferase (EC 2.7.7.13); mannose-6-phosphate isomerase (EC 5.3.1.8). Genes: algA (PSTAB_1070, A0A4P1SAM8)
  alpha-D-mannose 1-phosphate + GTP + H(+) = GDP-alpha-D-mannose + diphosphate [RHEA:15229]
  D-mannose 6-phosphate = D-fructose 6-phosphate [RHEA:12356]
